Target: TMEM109
Organism: Homo sapiens
Evidence: text mining, prediction, high-throughput screens or automatic expansion of pathway diagrams; not curated as such by hand
Identifier: Q9BVC6
Protein name: Voltage-gated monoatomic cation channel TMEM109

Text-mined or predicted regulation:
1. Transcription factors without a cited paper, each regulates transcription of TMEM109: E2F1, E2F4, EGR1, ESR1, ETS1, MITF, TFAP2C [PAZAR, DoRothEA confidence D]; SIX5, SPI1 [ENCODE-proximal]; THAP11 [ARACNe-GTEx, ReMap, DoRothEA confidence C]

Intercellular roles and location: intracellular, transmembrane